Protein homeostasis > ubiquitin-proteasome system > ubiquitin-fold protein deconjugation > RUB deconjugation > COP9 signalosome complex
Triticum turgidum, MapMan bin assignment (PLAZA 5.0)

Identifier: 19.2.3.3.1
Parent bin: Protein homeostasis > ubiquitin-proteasome system > ubiquitin-fold protein deconjugation > RUB deconjugation
Child terms with annotated genes: Protein homeostasis > ubiquitin-proteasome system > ubiquitin-fold protein deconjugation > RUB deconjugation > COP9 signalosome complex > component CSN1 (4); Protein homeostasis > ubiquitin-proteasome system > ubiquitin-fold protein deconjugation > RUB deconjugation > COP9 signalosome complex > component CSN2 (2); Protein homeostasis > ubiquitin-proteasome system > ubiquitin-fold protein deconjugation > RUB deconjugation > COP9 signalosome complex > component CSN3 (2); Protein homeostasis > ubiquitin-proteasome system > ubiquitin-fold protein deconjugation > RUB deconjugation > COP9 signalosome complex > component CSN4 (2); Protein homeostasis > ubiquitin-proteasome system > ubiquitin-fold protein deconjugation > RUB deconjugation > COP9 signalosome complex > component CSN5 (2); Protein homeostasis > ubiquitin-proteasome system > ubiquitin-fold protein deconjugation > RUB deconjugation > COP9 signalosome complex > component CSN6 (2); Protein homeostasis > ubiquitin-proteasome system > ubiquitin-fold protein deconjugation > RUB deconjugation > COP9 signalosome complex > component CSN7 (2); Protein homeostasis > ubiquitin-proteasome system > ubiquitin-fold protein deconjugation > RUB deconjugation > COP9 signalosome complex > component CSN8 (2)

Protein homeostasis > ubiquitin-proteasome system > ubiquitin-fold protein deconjugation > RUB deconjugation > COP9 signalosome complex > component CSN1 (4):
TRITD1Av1G123950, TRITD1Bv1G116550, TRITD4Bv1G197430, TRITD5Av1G248300

Protein homeostasis > ubiquitin-proteasome system > ubiquitin-fold protein deconjugation > RUB deconjugation > COP9 signalosome complex > component CSN2 (2):
TRITD3Bv1G096160, TRITD3Av1G097790

Protein homeostasis > ubiquitin-proteasome system > ubiquitin-fold protein deconjugation > RUB deconjugation > COP9 signalosome complex > component CSN3 (2):
TRITD7Av1G165300 TRITD7Bv1G123300

Protein homeostasis > ubiquitin-proteasome system > ubiquitin-fold protein deconjugation > RUB deconjugation > COP9 signalosome complex > component CSN4 (2):
TRITD4Av1G015300, TRITD4Bv1G156790

Protein homeostasis > ubiquitin-proteasome system > ubiquitin-fold protein deconjugation > RUB deconjugation > COP9 signalosome complex > component CSN5 (2):
TRITD2Av1G272880, TRITD2Bv1G235960

Protein homeostasis > ubiquitin-proteasome system > ubiquitin-fold protein deconjugation > RUB deconjugation > COP9 signalosome complex > component CSN6 (2):
TRITD7Av1G088760, TRITD7Bv1G062920

Protein homeostasis > ubiquitin-proteasome system > ubiquitin-fold protein deconjugation > RUB deconjugation > COP9 signalosome complex > component CSN7 (2):
TRITD2Av1G105900, TRITD2Bv1G100600

Protein homeostasis > ubiquitin-proteasome system > ubiquitin-fold protein deconjugation > RUB deconjugation > COP9 signalosome complex > component CSN8 (2):
TRITD2Bv1G150720, TRITD2Av1G183570
